# Pyrimidine metabolism - Thermococcus aciditolerans
KEGG pathway them00240
Organism: Thermococcus aciditolerans (Prokaryotes > Archaea > Methanobacteriota > Thermococcus)
Genes are placed on KEGG's reference pathway by orthology. The organism may not use every step.
Class: Metabolism > Nucleotide metabolism

## Pyrimidine ribonucleotide biosynthesis, UMP => UDP/UTP,CDP/CTP (module M00052, complete in this genome)
Step 1: UMP <=> UDP. ATP + UMP <=> ADP + UDP (R00158, EC 2.7.4.22). Catalysed by uridylate kinase: FPV09_10690.
Step 2: UDP <=> UTP. ATP + UDP <=> ADP + UTP (R00156, EC 2.7.4.6). Catalysed by nucleoside-diphosphate kinase: FPV09_01145.
Step 3: UTP => CTP. ATP + UTP + Ammonia <=> ADP + Orthophosphate + CTP (R00571, EC 6.3.4.2). Catalysed by CTP synthase: pyrG (FPV09_04425). Alternatively: ATP + UTP + L-Glutamine + H2O <=> ADP + Orthophosphate + CTP + L-Glutamate (R00573, EC 6.3.4.2). Catalysed by CTP synthase: pyrG.
Step 4: CTP <=> CDP. ATP + CDP <=> ADP + CTP (R00570, EC 2.7.4.6). Catalysed by nucleoside-diphosphate kinase: FPV09_01145.

## De novo pyrimidine biosynthesis, glutamine (+ PRPP) => UMP (module M00051, partly present)
Step 1: L-Glutamine => Carbamoyl phosphate. Reaction R00575. No gene is listed for this step.
Step 2: Carbamoyl phosphate => N-Carbamoyl-L-aspartate. Carbamoyl phosphate + L-Aspartate <=> Orthophosphate + N-Carbamoyl-L-aspartate (R01397, EC 2.1.3.2). Catalysed by aspartate carbamoyltransferase catalytic subunit: pyrB (FPV09_10015); aspartate carbamoyltransferase regulatory subunit: FPV09_10010.
Step 3: N-Carbamoyl-L-aspartate <=> (S)-Dihydroorotate. (S)-Dihydroorotate + H2O <=> N-Carbamoyl-L-aspartate (R01993, EC 3.5.2.3). Catalysed by dihydroorotase: FPV09_08100.
Step 4: (S)-Dihydroorotate <=> Orotate. (S)-Dihydroorotate + NAD+ <=> Orotate + H+ + NADH (R01869, EC 1.3.1.14). Catalysed by dihydroorotate dehydrogenase electron transfer subunit: FPV09_08105; dihydroorotate dehydrogenase (NAD+) catalytic subunit: FPV09_10660.
Step 5: Orotate + 5-Phospho-alpha-D-ribose 1-diphosphate <=> Orotidine 5'-phosphate. Orotidine 5'-phosphate + Diphosphate <=> Orotate + 5-Phospho-alpha-D-ribose 1-diphosphate (R01870, EC 2.4.2.10). Catalysed by orotate phosphoribosyltransferase: FPV09_09500.
Step 6: Orotidine 5'-phosphate => UMP. Orotidine 5'-phosphate <=> UMP + CO2 (R00965, EC 4.1.1.23). Catalysed by orotidine-5'-phosphate decarboxylase: pyrF (FPV09_11245).

## Pyrimidine deoxyribonucleotide biosynthesis, UDP => dTTP (module M00938, partly present)
Step 1: UDP => dUDP. dUDP + Thioredoxin disulfide + H2O <=> Thioredoxin + UDP (R02018, EC 1.17.4.1). Catalysed by ribonucleoside-diphosphate reductase alpha chain: FPV09_07740.
Step 2: dUDP <=> dUTP. ATP + dUDP <=> ADP + dUTP (R02331, EC 2.7.4.6). Catalysed by nucleoside-diphosphate kinase: FPV09_01145.
Step 3: dUTP => dUMP. Reaction R02100. No gene is listed for this step.
Step 4: dUMP => dTMP. 5,10-Methylenetetrahydrofolate + dUMP + NADPH + H+ <=> Tetrahydrofolate + dTMP + NADP+ (R06613, EC 2.1.1.148). Catalysed by thymidylate synthase (FAD): FPV09_03950.
Step 5: dTMP => dTDP. ATP + dTMP <=> ADP + dTDP (R02094, EC 2.7.4.9). Catalysed by dTMP kinase: FPV09_04850.
Step 6: dTDP <=> dTTP. ATP + dTDP <=> ADP + dTTP (R02093, EC 2.7.4.6). Catalysed by nucleoside-diphosphate kinase: FPV09_01145.

## Deoxyribonucleotide biosynthesis, ADP/GDP/CDP/UDP => dATP/dGTP/dCTP/dUTP (module M00053, partly present)
Step 1: ADP => dADP. dADP + Thioredoxin disulfide + H2O <=> Thioredoxin + ADP (R02017, EC 1.17.4.1). Catalysed by ribonucleoside-diphosphate reductase alpha chain: FPV09_07740.
Step 2: dADP => dATP. ATP + dADP <=> ADP + dATP (R01137, EC 2.7.4.6). Catalysed by nucleoside-diphosphate kinase: FPV09_01145.
Step 3: New starting compound: GDP => dGDP. dGDP + Thioredoxin disulfide + H2O <=> GDP + Thioredoxin (R02019, EC 1.17.4.1). Catalysed by ribonucleoside-diphosphate reductase alpha chain: FPV09_07740.
Step 4: dGDP => dGTP. ATP + dGDP <=> ADP + dGTP (R01857, EC 2.7.4.6). Catalysed by nucleoside-diphosphate kinase: FPV09_01145.
Step 5: New starting compound: CDP => dCDP. dCDP + Thioredoxin disulfide + H2O <=> Thioredoxin + CDP (R02024, EC 1.17.4.1). Catalysed by ribonucleoside-diphosphate reductase alpha chain: FPV09_07740.
Step 6: dCDP <=> dCTP. ATP + dCDP <=> ADP + dCTP (R02326, EC 2.7.4.6). Catalysed by nucleoside-diphosphate kinase: FPV09_01145.
Step 7: New starting compound: UDP => dUDP. Reaction R02018 (FPV09_07740), as in step 1 of module M00938.
Step 8: dUDP <=> dUTP. Reaction R02331 (FPV09_01145), as in step 2 of module M00938.

## Further reactions
  Uracil => UMP. UMP + Diphosphate <=> Uracil + 5-Phospho-alpha-D-ribose 1-diphosphate (R00966, EC 2.4.2.9). Catalysed by uracil phosphoribosyltransferase: upp (FPV09_05530).
  UMP => Uridine. UMP + H2O <=> Uridine + Orthophosphate (R00963, EC 3.1.3.5). Catalysed by 5'/3'-nucleotidase: surE (FPV09_03040).
  UMP => Uracil. UMP + Orthophosphate <=> Uracil + D-Ribose 1,5-bisphosphate (R10838, EC 2.4.2.57). Catalysed by AMP phosphorylase: FPV09_01725.
  Uridine <=> Uracil. Uridine + Orthophosphate <=> Uracil + alpha-D-Ribose 1-phosphate (R01876, EC 2.4.2.3). Catalysed by uridine phosphorylase: udp (FPV09_05975).
  dUMP => dUDP. ATP + dUMP <=> ADP + dUDP (R02098, EC 2.7.4.9). Catalysed by dTMP kinase: FPV09_04850.
  dUMP => Deoxyuridine. dUMP + H2O <=> Deoxyuridine + Orthophosphate (R02102, EC 3.1.3.5). Catalysed by 5'/3'-nucleotidase: surE.
  Deoxyuridine => dUMP. ATP + Deoxyuridine <=> ADP + dUMP (R02099, EC 2.7.1.21). Catalysed by thymidine kinase: FPV09_11335.
  Deoxyuridine <=> Uracil. Deoxyuridine + Orthophosphate <=> Uracil + 2-Deoxy-D-ribose 1-phosphate (R02484, EC 2.4.2.3). Catalysed by uridine phosphorylase: udp.
  dTMP => Thymidine. dTMP + H2O <=> Thymidine + Orthophosphate (R01569, EC 3.1.3.5). Catalysed by 5'/3'-nucleotidase: surE.
  Thymidine => dTMP. ATP + Thymidine <=> ADP + dTMP (R01567, EC 2.7.1.21). Catalysed by thymidine kinase: FPV09_11335.
  dTTP => dTMP. dTTP + H2O <=> dTMP + Diphosphate (R11323, EC 3.6.1.-). Catalysed by nucleoside triphosphate pyrophosphatase: maf (FPV09_00470).
  UTP => UMP. UTP + H2O <=> UMP + Diphosphate (R00662, EC 3.6.1.-). Catalysed by nucleoside triphosphate pyrophosphatase: maf.
  UTP => dUTP. UTP + Formate <=> dUTP + CO2 + H2O (R11635, EC 1.1.98.6). Catalysed by ribonucleoside-triphosphate reductase (formate): FPV09_07345.
  CTP => CMP. CTP + H2O <=> CMP + Diphosphate (R00515, EC 3.6.1.-). Catalysed by nucleoside triphosphate pyrophosphatase: maf.
  Cytidine => CMP. ATP + Cytidine <=> ADP + CMP (R00513, EC 2.7.1.213). Catalysed by cytidine kinase: FPV09_09135.
  CMP => Cytidine. CMP + H2O <=> Cytidine + Orthophosphate (R00511, EC 3.1.3.5). Catalysed by 5'/3'-nucleotidase: surE.
  CMP <=> CDP. ATP + CMP <=> ADP + CDP (R00512, EC 2.7.4.25). Catalysed by CMP/dCMP kinase: FPV09_06355.
  CMP => Cytosine. CMP + Orthophosphate <=> Cytosine + D-Ribose 1,5-bisphosphate (R10837, EC 2.4.2.57). Catalysed by AMP phosphorylase: FPV09_01725.
  dCMP => dUMP. dCMP + H2O <=> dUMP + Ammonia (R01663, EC 3.5.4.12). Catalysed by dCMP deaminase: FPV09_10375.
  dCMP => Deoxycytidine. dCMP + H2O <=> Deoxycytidine + Orthophosphate (R01664, EC 3.1.3.5). Catalysed by 5'/3'-nucleotidase: surE.
  dCMP <=> dCDP. ATP + dCMP <=> ADP + dCDP (R01665, EC 2.7.4.25). Catalysed by CMP/dCMP kinase: FPV09_06355.
  2'-Deoxy-5-hydroxymethylcytidine-5'-diphosphate => 2'-Deoxy-5-hydroxymethylcytidine-5'-triphosphate. 2'-Deoxy-5-hydroxymethylcytidine-5'-diphosphate + ATP <=> 2'-Deoxy-5-hydroxymethylcytidine-5'-triphosphate + ADP (R00139, EC 2.7.4.6). Catalysed by nucleoside-diphosphate kinase: FPV09_01145.
  dCTP => dUTP. dCTP + H2O <=> dUTP + Ammonia (R02325, EC 3.5.4.13). Catalysed by dCTP deaminase: FPV09_04795.
  CTP => dCTP. CTP + Formate <=> dCTP + CO2 + H2O (R11636, EC 1.1.98.6). Catalysed by ribonucleoside-triphosphate reductase (formate): FPV09_07345.
  3'-UMP => Uridine. 3'-UMP + H2O <=> Uridine + Orthophosphate (R01877, EC 3.1.3.6). Catalysed by 5'/3'-nucleotidase: surE.
  3'-CMP => Cytidine. 3'-CMP + H2O <=> Cytidine + Orthophosphate (R02370, EC 3.1.3.6). Catalysed by 5'/3'-nucleotidase: surE.

## Modules complete in this genome
  Pyrimidine ribonucleotide biosynthesis, UMP => UDP/UTP,CDP/CTP (M00052)
  Pentose bisphosphate pathway (nucleoside degradation), archaea, nucleoside/NMP => 3-PGA/glycerone phosphate (M00968)
